pyruvate fermentation to (S)-lactate

Organism: Mimulus guttatus
Source: MguttatusCyc enzyme list, placed on PMN pathways by enzyme name (computationally predicted pathway/genome database)

Steps:
1. pyruvate + NADH + H+ <=> (S)-lactate + NAD+ (EC 1.1.1.27; L-LACTATE-DEHYDROGENASE-RXN)
   enzyme: L-lactate dehydrogenase, encoded by Migut.A00960
   enzyme: lactate dehydrogenase, encoded by Migut.J00722

Genes (2): Migut.A00960, Migut.J00722

Identifier: PWY-5481
Synonyms: pyruvic acid fermentation to L-lactic acid
Pathway class: Pyruvate Fermentation to Lactate
Evidence in the reference record: computational

Summary (from the reference record of this pathway):
Pyruvate, the final product of glycolysis, is often converted to lactate in the absence of oxygen. The reaction helps the organism alleviate excess of reducing power in the form of NADH. The enzyme catalyzing this reaction, lactate dehydrogenase, is found in most organisms, including both prokaryotes and eukaryotes. Although there is evidence for protein with similarity to lactate dehydrogenase in Arabidopsis, the biochemical activity and biological importance of this enzyme has not been characterized in this species. But, there is evidence that lactose dehydrogenase transcripts are up-regulated in other plant species, such as tomato, under anoxic conditions. An accompanying rise in lactate dehydrogenase activity occurs under these conditions [PMID 9426593]. pyruvate, the final product of glycolysis, is often converted to lactate in the absence of oxygen. The reaction helps the organism alleviate excess of reducing power in the form of NADH. The enzyme catalyzing this reaction, lactate dehydrogenase, is found in most organisms, including both prokaryotes and eukaryotes.
